L-lysine biosynthesis via DAP pathway in Pseudomonas alkylphenolica

Class: Amino-acid biosynthesis. Proteins placed by automatic annotation (unreviewed entries).

Sub-pathway: (S)-tetrahydrodipicolinate from L-aspartate
Step 1 of 4: aspartate kinase (EC 2.7.2.4). Genes: GPJ81_19275 (A0A6I6GVX8)
  L-aspartate + ATP = 4-phospho-L-aspartate + ADP [RHEA:23776]
Step 2 of 4: aspartate-semialdehyde dehydrogenase (EC 1.2.1.11). Genes: asd (GPJ81_08205, A0A6I6GXD7)
  L-aspartate 4-semialdehyde + phosphate + NADP(+) = 4-phospho-L-aspartate + NADPH + H(+) [RHEA:24284]
Step 3 of 4: 4-hydroxy-tetrahydrodipicolinate synthase (EC 4.3.3.7). Genes: dapA (GPJ81_20020, A0A077FFE5)
  L-aspartate 4-semialdehyde + pyruvate = (2S,4S)-4-hydroxy-2,3,4,5-tetrahydrodipicolinate + H2O + H(+) [RHEA:34171]
Step 4 of 4: 4-hydroxy-tetrahydrodipicolinate reductase (EC 1.17.1.8). Genes: dapB (GPJ81_04095, A0A6I6GV75)
  (S)-2,3,4,5-tetrahydrodipicolinate + NAD(+) + H2O = (2S,4S)-4-hydroxy-2,3,4,5-tetrahydrodipicolinate + NADH + H(+) [RHEA:35323]
  (S)-2,3,4,5-tetrahydrodipicolinate + NADP(+) + H2O = (2S,4S)-4-hydroxy-2,3,4,5-tetrahydrodipicolinate + NADPH + H(+) [RHEA:35331]

Sub-pathway: LL-2,6-diaminopimelate from (S)-tetrahydrodipicolinate (succinylase route)
Step 1 of 3: 2,3,4,5-tetrahydropyridine-2,6-dicarboxylate N-succinyltransferase (EC 2.3.1.117). Genes: dapD (GPJ81_20630, A0A6I6GWT5)
  (S)-2,3,4,5-tetrahydrodipicolinate + succinyl-CoA + H2O = (S)-2-succinylamino-6-oxoheptanedioate + CoA [RHEA:17325]
Step 3 of 3: succinyl-diaminopimelate desuccinylase (EC 3.5.1.18). Genes: dapE (GPJ81_20655, A0A077FGS6)
  N-succinyl-(2S,6S)-2,6-diaminopimelate + H2O = (2S,6S)-2,6-diaminopimelate + succinate [RHEA:22608]

Sub-pathway: DL-2,6-diaminopimelate from LL-2,6-diaminopimelate
Step 1 of 1: diaminopimelate epimerase (EC 5.1.1.7). Genes: dapF (GPJ81_25240, A0A6I6HC71)
  (2S,6S)-2,6-diaminopimelate = meso-2,6-diaminopimelate [RHEA:15393]

Sub-pathway: L-lysine from DL-2,6-diaminopimelate
Step 1 of 1: diaminopimelate decarboxylase (EC 4.1.1.20). Genes: lysA (GPJ81_25235, A0A6I6GZ98)
  meso-2,6-diaminopimelate + H(+) = L-lysine + CO2 [RHEA:15101]
